# Starch and sucrose metabolism - Liquorilactobacillus hordei
KEGG pathway lhw00500
Organism: Liquorilactobacillus hordei (Prokaryotes > Bacteria > Bacilli > Liquorilactobacillus)
Derived from the reference map by orthology, which does not show that the pathway is active here.
Class: Metabolism > Carbohydrate metabolism

Reactions:
  D-Glucose 1-phosphate => UDP-glucose. UTP + D-Glucose 1-phosphate <=> Diphosphate + UDP-glucose (R00289, EC 2.7.7.9). Catalysed by UTP--glucose-1-phosphate uridylyltransferase: BSQ49_08840.
  D-Glucose 1-phosphate <=> D-Glucose 6-phosphate (R08639, EC 5.4.2.2). Catalysed by phosphoglucomutase: BSQ49_03095.
  D-Glucose => D-Glucose 6-phosphate. ATP + D-Glucose <=> ADP + D-Glucose 6-phosphate (R00299, EC 2.7.1.2). Catalysed by glucokinase: BSQ49_07715.
  D-Glucose 6-phosphate <=> D-Fructose 6-phosphate (R00771, EC 5.3.1.9). Catalysed by glucose-6-phosphate isomerase: pgi (BSQ49_08465).
  Cellobiose => D-Glucose. Cellobiose + H2O <=> 2 D-Glucose (R00306, EC 3.2.1.21). Catalysed by beta-glucosidase: BSQ49_01130.
  Cellobiose => 6-Phospho-beta-D-glucosyl-(1,4)-D-glucose. Protein N(pi)-phospho-L-histidine + Cellobiose <=> Protein histidine + 6-Phospho-beta-D-glucosyl-(1,4)-D-glucose (R11172, EC 2.7.1.205). Catalysed by cellobiose PTS system EIIA component: BSQ49_01220; cellobiose PTS system EIIB component: BSQ49_00610, BSQ49_09000; cellobiose PTS system EIIC component: BSQ49_01210, BSQ49_05510, BSQ49_09005, BSQ49_12345.
  6-Phospho-beta-D-glucosyl-(1,4)-D-glucose => D-Glucose 6-phosphate + D-Glucose. 6-Phospho-beta-D-glucosyl-(1,4)-D-glucose + H2O <=> D-Glucose + D-Glucose 6-phosphate (R00839, EC 3.2.1.86). Catalysed by 6-phospho-beta-glucosidase: BSQ49_00615, BSQ49_01115, BSQ49_01215, BSQ49_04165, BSQ49_06130, BSQ49_08990, BSQ49_09010, BSQ49_09260, BSQ49_09265, BSQ49_09570, BSQ49_09735.
  Cellodextrin => Cellobiose + D-Glucose. Cellodextrin + (n-2) H2O <=> (n-2) D-Glucose + Cellobiose (R02887, EC 3.2.1.21). Catalysed by beta-glucosidase: BSQ49_01130.
  Maltose => D-Glucose. Maltose + H2O <=> 2 D-Glucose (R00028, EC 3.2.1.20). Catalysed by alpha-glucosidase: BSQ49_09930.
  Dextrin => D-Glucose. Dextrin + H2O <=> D-Glucose + Dextrin (R01791, EC 3.2.1.10). Catalysed by oligo-1,6-glucosidase: BSQ49_01980, BSQ49_10580, BSQ49_11585.
  Sucrose => D-Glucose + D-Fructose. Sucrose + H2O <=> D-Fructose + D-Glucose (R00801, EC 3.2.1.10, 3.2.1.20, 3.2.1.26). Catalysed by oligo-1,6-glucosidase: BSQ49_01980, BSQ49_10580, BSQ49_11585; alpha-glucosidase: BSQ49_09930; beta-fructofuranosidase: BSQ49_00770.
  D-Fructose => D-Fructose 6-phosphate. ATP + D-Fructose <=> ADP + D-Fructose 6-phosphate (R00760, EC 2.7.1.4). Catalysed by fructokinase: BSQ49_00760, BSQ49_12430.
  Sucrose => Sucrose 6-phosphate. Sucrose + Protein N(pi)-phospho-L-histidine <=> Sucrose 6-phosphate + Protein histidine (R00811, EC 2.7.1.211). Catalysed by sucrose PTS system EIIBCA or EIIBC component: BSQ49_00775.
  Sucrose 6-phosphate => D-Fructose + D-Glucose 6-phosphate. Sucrose 6-phosphate + H2O <=> D-Fructose + D-Glucose 6-phosphate (R03921, EC 3.2.1.26). Catalysed by beta-fructofuranosidase: BSQ49_00770.
  Isomaltose => D-Glucose. Isomaltose + H2O <=> alpha-D-Glucose + D-Glucose (R01718, EC 3.2.1.10). Catalysed by oligo-1,6-glucosidase: BSQ49_01980, BSQ49_10580, BSQ49_11585.
  beta-D-Glucoside => D-Glucose. beta-D-Glucoside + H2O <=> D-Glucose + ROH (R03527, EC 3.2.1.21). Catalysed by beta-glucosidase: BSQ49_01130.
